Organism: Geovibrio thiophilus DSM 11263, genome GCF_004087915.1 (Deferribacterota); 15 of 20 orthologous groups of one pathway present.

- PurF, Glutamine phosphoribosylpyrophosphate amidotransferase (COG0034; EC 2.4.2.14): EP073_RS11120 (WP_128467218.1, 463 aa)
- PurD, Phosphoribosylamine-glycine ligase (COG0151; EC 6.3.4.13): EP073_RS05510 (WP_128466166.1, 428 aa)
- PurN, Folate-dependent phosphoribosylglycinamide formyltransferase (COG0299; EC 2.1.2.2): EP073_RS00410 (WP_128465202.1, 200 aa)
- PurL1, Phosphoribosylformylglycinamidine (FGAM) synthase, synthetase domain (COG0046; EC 6.3.5.3): EP073_RS11125 (WP_128467219.1, 740 aa)
- PurL2, Phosphoribosylformylglycinamidine (FGAM) synthase, glutamine amidotransferase domain (COG0047; EC 6.3.5.3): EP073_RS11130 (WP_128467220.1, 232 aa)
- PurS, Phosphoribosylformylglycinamidine (FGAM) synthase, PurS subunit (COG1828; EC 6.3.5.3): EP073_RS11135 (WP_128467221.1, 80 aa)
- PurM, Phosphoribosylaminoimidazole (AIR) synthetase (COG0150; EC 6.3.3.1): EP073_RS00405 (WP_206617480.1, 347 aa)
- PurE, Phosphoribosylcarboxyaminoimidazole (NCAIR) mutase (COG0041; EC 5.4.99.18): EP073_RS05505 (WP_128466165.1, 168 aa)
- PurC, Phosphoribosylaminoimidazole-succinocarboxamide (SAICAR) synthase (COG0152; EC 6.3.2.6): EP073_RS13110 (WP_128467618.1, 292 aa)
- PurB, Adenylosuccinate lyase (COG0015; EC 4.3.2.2): EP073_RS07710 (WP_164885307.1, 482 aa)
- PurH, Phosphoribosylaminoimidazolecarboxamide formyltransferase (AICAR transformylase) (COG0138; EC 2.1.2.3): EP073_RS05515 (WP_128466167.1, 517 aa)
- PurA, Adenylosuccinate synthase (COG0104; EC 6.3.4.4): EP073_RS01540 (WP_128465413.1, 428 aa)
- GuaB, IMP dehydrogenase/GMP reductase (COG0516; EC 1.1.1.205): EP073_RS12850 (WP_128467566.1, 490 aa)
- GuaA1, GMP synthase, glutamine amidotransferase domain (COG0518; EC 6.3.5.2): EP073_RS03790 (WP_128465843.1, 232 aa), EP073_RS12845 (WP_128467565.1, 516 aa)
- GuaA2, GMP synthase, PP-ATPase domain/subunit (COG0519; EC 6.3.5.2): EP073_RS12845 (WP_128467565.1, 516 aa)
Not found in this genome: PurT (COG0027), PurU (COG0788), PurK (COG0026), PurP (COG1759), PurO (COG3363)

Pathway or system: Purine biosynthesis.
